L-alanine degradation via dehydrogenase pathway in Dielma fastidiosa

Class: Amino-acid degradation. Proteins placed by automatic annotation (unreviewed entries).

Sub-pathway: NH(3) and pyruvate from L-alanine
Step 1 of 1: alanine dehydrogenase (EC 1.4.1.1). Genes: DES51_11482 (A0A2V2FA87)
  L-alanine + NAD(+) + H2O = pyruvate + NH4(+) + NADH + H(+) [RHEA:18405]
